One subsystem of AGORA2 Nesterenkonia massiliensis NP1, a genome-scale metabolic model of Nesterenkonia massiliensis NP1, version 2.01: 29 reactions and 19 genes.
Reactions are grouped by the subsystem they have in other AGORA2 strains.

1. (R)-2,3-Dihydroxy-3-methylpentanoate:NADP+ oxidoreductase, EC 1.1.1.86
   (R)-2,3-Dihydroxy-3-methylpentanoate + Nicotinamide adenine dinucleotide phosphate <-> (R)-3-Hydroxy-3-methyl-2-oxopentanoate + proton + Nicotinamide adenine dinucleotide phosphate - reduced  (cytoplasm)
   Genes: TX78_RS01230

2. (S)-2-Aceto-2-hydroxybutanoate isomerase, EC 1.1.1.86, 5.4.99.3
   (S)-2-Aceto-2-hydroxybutanoate <-> (R)-3-Hydroxy-3-methyl-2-oxopentanoate  (cytoplasm)
   Genes: TX78_RS01230

3. 3-hydroxyisobutyryl-CoA hydrolase, EC 3.1.2.4
   (S)-3-Hydroxyisobutyryl-CoA + Water -> 3-hydroxy-2-methylpropanoate + Coenzyme A + proton  (cytoplasm)
   Genes: TX78_RS02840

4. 3 hydroxyisobutyrate dehydrogenase, EC 1.1.1.31
   3-hydroxy-2-methylpropanoate + Nicotinamide adenine dinucleotide -> 2-methyl-3-oxopropanoate + proton + Nicotinamide adenine dinucleotide - reduced  (cytoplasm)
   Genes: TX78_RS06330

5. acyl-CoA dehydrogenase (Isobutiryl-CoA), EC 1.3.8.1
   2 isobutyryl-CoA(4-) + O2 -> 2 2-Methylprop-2-enoyl-CoA + 2 Water  (cytoplasm)
   Genes: TX78_RS03340 or TX78_RS09445

6. dihydroxy-acid dehydratase (2,3-dihydroxy-3-methylbutanoate), EC 4.2.1.9
   (R)-2,3-Dihydroxy-3-methylbutanoate -> 3-methyl-2-oxobutanoate + Water  (cytoplasm)
   Genes: TX78_RS01245

7. 3-methyl-2-oxobutanoate synthase, EC 2.3.3.13, 4.1.3.12
   3-Carboxy-3-hydroxy-4-methylpentanoate + Coenzyme A + proton <-> 3-methyl-2-oxobutanoate + Acetyl-CoA + Water  (cytoplasm)
   Genes: TX78_RS00600

8. Valine Transaminase, EC 2.6.1.42, 2.6.1.6
   2-Oxoglutarate + L-valine <-> 3-methyl-2-oxobutanoate + L-glutamate  (cytoplasm)
   Genes: TX78_RS01210

9. Valine-pyruvate aminotransferase, reversible, EC 2.6.1.66
   Pyruvate + L-valine <-> 3-methyl-2-oxobutanoate + L-alanine  (cytoplasm)
   Genes: TX78_RS02955

10. Isoleucine Transaminase, EC 2.6.1.42
   2-Oxoglutarate + L-isoleucine <-> 3-methyl-2-oxopentanoate + L-glutamate  (cytoplasm)
   Genes: TX78_RS01210

11. 2-oxoisovalerate dehydrogenase (acylating; 3-methyl-2-oxopentanoate), EC 1.2.1.25
   3-methyl-2-oxopentanoate + Coenzyme A + Nicotinamide adenine dinucleotide -> 2-methylbutanoyl-CoA(4-) + Carbon dioxide + Nicotinamide adenine dinucleotide - reduced  (cytoplasm)

12. (S)-2-methylbutanoyl-CoA:enzyme N6-(dihydrolipoyl)lysine S-(2-methylbutanoyl)transferase, EC 2.3.1.168
   2-methylbutanoyl-CoA(4-) + dihydrolipoamide <-> S-(2-Methylbutanoyl)-dihydrolipoamide + Coenzyme A  (cytoplasm)
   Genes: TX78_RS10725 or TX78_RS06635

13. 3-methylbutanoyl-CoA:enzyme N6-(dihydrolipoyl)lysine, EC 2.3.1.168
   dihydrolipoamide + Isovaleryl-CoA <-> S-(2-Methylbutanoyl)-dihydrolipoamide + Coenzyme A  (cytoplasm)
   Genes: TX78_RS10725 or TX78_RS06635

14. (S)-2-methylbutanoyl-CoA:oxygen 2,3-oxidoreductase, EC 1.3.8.1
   2 2-methylbutanoyl-CoA(4-) + O2 -> 2 2-methylcrotonoyl-CoA(4-) + 2 Water  (cytoplasm)
   Genes: TX78_RS09445 or TX78_RS03340

15. Leucine Transaminase, EC 2.6.1.42, 2.6.1.6, 2.6.1.67
   2-Oxoglutarate + L-leucine <-> 4-methyl-2-oxopentanoate + L-glutamate  (cytoplasm)
   Genes: TX78_RS01210

16. 2-oxoisovalerate dehydrogenase (acylating; 4-methyl-2-oxopentaoate), EC 1.2.1.25
   4-methyl-2-oxopentanoate + Coenzyme A + Nicotinamide adenine dinucleotide <-> Carbon dioxide + Isovaleryl-CoA + Nicotinamide adenine dinucleotide - reduced  (cytoplasm)

17. Dihydroxy-acid dehydratase (2,3-dihydroxy-3-methylpentanoate), EC 4.2.1.9
   (R)-2,3-Dihydroxy-3-methylpentanoate -> 3-methyl-2-oxopentanoate + Water  (cytoplasm)
   Genes: TX78_RS01245

18. 2-methylpropanoyl-coa[c]:enzyme N6-(dihydrolipoyl)lysine, EC 2.3.1.168
   dihydrolipoamide + isobutyryl-CoA(4-) <-> S-(2-Methylpropanoyl)-dihydrolipoamide + Coenzyme A  (cytoplasm)
   Genes: TX78_RS06635 or TX78_RS10725

19. 3-isopropylmalate dehydrogenase (EC 1.1.1.85)
   3-Carboxy-2-hydroxy-4-methylpentanoate + Nicotinamide adenine dinucleotide <-> 3-Carboxy-4-methyl-2-oxopentanoate + proton + Nicotinamide adenine dinucleotide - reduced  (cytoplasm)
   Genes: TX78_RS01215

20. 3-isopropylmalate dehydratase, EC 4.2.1.33
   3-Carboxy-2-hydroxy-4-methylpentanoate <-> 2-Isopropylmaleate + Water  (cytoplasm)
   Genes: TX78_RS01145 or TX78_RS01150 or (TX78_RS01145 and TX78_RS01150)

21. 2-isopropylmalate hydratase, EC 4.2.1.33
   2-Isopropylmaleate + Water <-> 3-Carboxy-3-hydroxy-4-methylpentanoate  (cytoplasm)
   Genes: TX78_RS01145 or TX78_RS01150 or (TX78_RS01150 and TX78_RS01145)

22. ketol-acid reductoisomerase (2,3-dihydroxy-3-methylbutanoate), EC 1.1.1.86
   (R)-2,3-Dihydroxy-3-methylbutanoate + Nicotinamide adenine dinucleotide phosphate <-> (S)-2-Acetolactate + proton + Nicotinamide adenine dinucleotide phosphate - reduced  (cytoplasm)
   Genes: TX78_RS01230

23. 2-Acetolactate pyruvate-lyase (carboxylating), EC 2.2.1.6
   (S)-2-Acetolactate + Thiamine diphosphate <-> Hydroxy ethyl Thiamin diphosphate + Pyruvate  (cytoplasm)
   Genes: TX78_RS01240 and TX78_RS01235

24. (S)-2-Aceto-2-hydroxybutanoate pyruvate-lyase (carboxylating), EC 2.2.1.6
   2-Oxobutanoate + Hydroxy ethyl Thiamin diphosphate <-> (S)-2-Aceto-2-hydroxybutanoate + Thiamine diphosphate  (cytoplasm)
   Genes: TX78_RS01240 and TX78_RS01235

25. pyruvatethiamin diphosphate acetaldehydetransferase, EC 2.2.1.6
   proton + Pyruvate + Thiamine diphosphate -> Carbon dioxide + Hydroxy ethyl Thiamin diphosphate  (cytoplasm)
   Genes: (TX78_RS01235 and TX78_RS01240) or (TX78_RS02865 and TX78_RS02860)

26. Lipoamide synthase, EC 1.2.4.1
   S-Acetyldihydrolipoamide + Thiamine diphosphate -> Hydroxy ethyl Thiamin diphosphate + lipoamide  (cytoplasm)
   Genes: TX78_RS02860 and TX78_RS02865

27. (S)-2-Acetolactate isomerase, EC 5.4.99.3, 1.1.1.86
   (S)-2-Acetolactate <-> 2-Oxo-3-hydroxyisovalerate  (cytoplasm)
   Genes: TX78_RS01230

28. ketol-acid reductoisomerase (2,3-dihydroxy-3-methylbutanoate), EC 1.1.1.86
   (R)-2,3-Dihydroxy-3-methylbutanoate + Nicotinamide adenine dinucleotide phosphate <-> 2-Oxo-3-hydroxyisovalerate + proton + Nicotinamide adenine dinucleotide phosphate - reduced  (cytoplasm)
   Genes: TX78_RS01230

29. 2-Methylacetyl-CoA thiolase, EC 2.3.1.16
   2-methylacetoacetyl-CoA(4-) + Coenzyme A -> Acetyl-CoA + Propanoyl-CoA  (cytoplasm)
   Genes: TX78_RS06945

Genes: TX78_RS01230, TX78_RS10725, TX78_RS06635, TX78_RS02840, TX78_RS00600, TX78_RS01240, TX78_RS01235, TX78_RS02865, TX78_RS02860, TX78_RS09445, TX78_RS03340, TX78_RS01245, TX78_RS06330, TX78_RS01210, TX78_RS01215, TX78_RS01145, TX78_RS01150, TX78_RS06945, TX78_RS02955

Subsystem: Valine, leucine, and isoleucine metabolism